Fatty acids biosynthesis in Bibersteinia trehalosi USDA-ARS-USMARC-192

Genome GCF_000347595.1 (Gammaproteobacteria); 15 of 15 orthologous groups present.

- AccA, Acetyl-CoA carboxylase alpha subunit (COG0825; EC 6.4.1.2): WQG_RS10545 (WP_015433527.1, 317 aa)
  hydrogencarbonate + acetyl-CoA + ATP = malonyl-CoA + ADP + phosphate + H(+)
- AccB, Biotin carboxyl carrier protein (COG0511): WQG_RS02280 (WP_015431872.1, 155 aa), WQG_RS07900 (WP_015432998.1, 601 aa)
- AccC, Biotin carboxylase (COG0439; EC 6.3.4.14): WQG_RS02285 (WP_015431873.1, 447 aa), WQG_RS10165 (WP_015433456.1, 392 aa)
  N(6)-biotinyl-L-lysyl-[protein] + hydrogencarbonate + ATP = N(6)-carboxybiotinyl-L-lysyl-[protein] + ADP + phosphate + H(+)
- AccD, Acetyl-CoA carboxylase beta subunit (COG0777; EC 6.4.1.2): WQG_RS05025 (WP_015432416.1, 298 aa)
  hydrogencarbonate + acetyl-CoA + ATP = malonyl-CoA + ADP + phosphate + H(+)
- FabD, Malonyl CoA-acyl carrier protein transacylase (COG0331; EC 2.3.1.39): WQG_RS01985 (WP_015431809.1, 311 aa)
  holo-[ACP] + malonyl-CoA = malonyl-[ACP] + CoA
- FabH, 3-oxoacyl-[acyl-carrier-protein] synthase III (COG0332; EC 2.3.1.41;EC 2.3.1.180): WQG_RS09525 (WP_025266753.1, 316 aa)
  a fatty acyl-[ACP] + malonyl-[ACP] + H(+) = a 3-oxoacyl-[ACP] + holo-[ACP] + CO2; malonyl-[ACP] + acetyl-CoA + H(+) = 3-oxobutanoyl-[ACP] + CO2 + CoA
- FabG, 3-oxoacyl-[acyl-carrier-protein] reductase (COG1028; EC 1.1.1.100): WQG_RS00165 (WP_015431479.1, 261 aa), WQG_RS00395 (WP_015431529.1, 249 aa), WQG_RS01990 (WP_015431810.1, 242 aa), WQG_RS03890 (WP_015432193.1, 259 aa), WQG_RS04380 (WP_015432283.1, 252 aa), WQG_RS10880 (WP_006251925.1, 242 aa)
  a (3R)-hydroxyacyl-[ACP] + NADP(+) = a 3-oxoacyl-[ACP] + NADPH + H(+)
- FabA, 3-hydroxymyristoyl/3-hydroxydecanoyl-[acyl carrier protein] dehydratase (COG0764; EC 4.2.1.59): WQG_RS01075 (WP_015431653.1, 176 aa), WQG_RS07260 (WP_231495171.1, 135 aa), WQG_RS10845 (WP_231504936.1, 501 aa)
  a (3R)-hydroxyacyl-[ACP] = a (2E)-enoyl-[ACP] + H2O
- FabI, Enoyl-[acyl-carrier-protein] reductase (COG0623; EC 1.3.1.9): WQG_RS05480 (WP_015432505.1, 260 aa)
  a 2,3-saturated acyl-[ACP] + NAD(+) = a (2E)-enoyl-[ACP] + NADH + H(+)
- FabB, 3-oxoacyl-[acyl-carrier-protein] synthase (COG0304; EC 2.3.1.41): WQG_RS09555 (WP_015433333.1, 405 aa), WQG_RS10875 (WP_015433600.1, 413 aa), WQG_RS10890 (WP_015433602.1, 405 aa)
  a fatty acyl-[ACP] + malonyl-[ACP] + H(+) = a 3-oxoacyl-[ACP] + holo-[ACP] + CO2
- PaaJ, Acetyl-CoA acetyltransferase (COG0183; EC 2.3.1.9): WQG_RS04375 (WP_015432282.1, 393 aa), WQG_RS04785 (WP_015432366.1, 434 aa)
  2 acetyl-CoA = acetoacetyl-CoA + CoA
- FadB, 3-hydroxyacyl-CoA dehydrogenase (COG1250; EC 1.1.1.35): WQG_RS04790 (WP_015432367.1, 714 aa)
  a (3S)-3-hydroxyacyl-CoA + NAD(+) = a 3-oxoacyl-CoA + NADH + H(+)
- CaiD, Enoyl-CoA hydratase/carnithine racemase (COG1024; EC 4.2.1.17;EC 4.2.1.149): WQG_RS04790 (WP_015432367.1, 714 aa)
  (1) a 4-saturated-(3S)-3-hydroxyacyl-CoA = a (3E)-enoyl-CoA + H2O. (2) a (3S)-3-hydroxyacyl-CoA = a (2E)-enoyl-CoA + H2O; (R)-carnitinyl-CoA = crotonobetainyl-CoA + H2O
- CaiA, Acyl-CoA dehydrogenase (COG1960; EC 1.3.99.-): WQG_RS06945 (WP_015432803.1, 354 aa)
- AcpP, Acyl carrier protein (COG0236): WQG_RS01500 (WP_015431729.1, 76 aa), WQG_RS10850 (WP_015433595.1, 81 aa), WQG_RS10855 (WP_015433596.1, 86 aa)
